# External stimuli response > temperature > heat response > cytosolic chaperone (Hsp101)

Organism: Setaria italica
Source: MapMan bin assignment (PLAZA 5.0)

Genes assigned to this bin (2):
- Seita.3G175700
- Seita.5G315500

Identifier: 26.4.2.3
Parent bin: External stimuli response > temperature > heat response
